Organism: Lotus japonicus
Source: PlantRegMap (part 2 of 3)
Method: promoter scan with the factor's binding motif, no further support

Genes with the motif in their promoter, continued:
Lj0g3v0079029, Lj1g3v1788250, Lj0g3v0003559, Lj0g3v0175589, Lj0g3v0096319, Lj3g3v2661960, Lj6g3v1812040, Lj2g3v1193030, Lj6g3v1018320, Lj0g3v0278889, Lj6g3v1077360, Lj2g3v3303490, Lj4g3v0975540, Lj0g3v0214059, Lj6g3v2259920, Lj0g3v0058939, Lj0g3v0141459, Lj0g3v0275329, Lj3g3v1403950, Lj5g3v0243280, Lj4g3v1720830, Lj2g3v3109770, Lj4g3v2717070, Lj1g3v0414640, Lj1g3v0884410,
Lj0g3v0055679, Lj0g3v0098169, Lj2g3v1196520, Lj3g3v1983390, Lj0g3v0208119, Lj1g3v3608400, Lj5g3v0615360, Lj5g3v1681450, Lj1g3v0449050, Lj3g3v3640290, Lj4g3v3112910, Lj3g3v1378310, Lj0g3v0211479, Lj3g3v0950770, Lj5g3v0391460, Lj1g3v3904230, Lj1g3v2977040, Lj3g3v3236500, Lj3g3v2057520, Lj6g3v0528380, Lj6g3v1463950, Lj1g3v4202410, Lj1g3v2977060, Lj0g3v0134979, Lj5g3v1604500,
Lj0g3v0081269, Lj0g3v0232229, Lj5g3v1003870, Lj0g3v0138469, Lj3g3v2401880, Lj5g3v0108670, Lj2g3v1828590, Lj4g3v0473170, Lj4g3v2717000, Lj2g3v2879490, Lj0g3v0106379, Lj1g3v1034290, Lj0g3v0271759, Lj1g3v0116480, Lj3g3v0681690, Lj4g3v2691820, Lj0g3v0114709, Lj2g3v2002770, Lj0g3v0136289, Lj4g3v2860610, Lj3g3v3451370, Lj5g3v1950860, Lj2g3v0621260, Lj3g3v1684640, Lj0g3v0083309,
Lj0g3v0223069, Lj5g3v0868280, Lj0g3v0064509, Lj3g3v0129320, Lj0g3v0151639, Lj1g3v3904310, Lj2g3v2088080, Lj3g3v1517410, Lj3g3v1581530, Lj3g3v0464890, Lj4g3v0485600, Lj0g3v0010879, Lj0g3v0212909, Lj1g3v2373660, Lj6g3v1049010, Lj4g3v1089340, Lj0g3v0209389, Lj4g3v0877670, Lj0g3v0037179, Lj2g3v1647670, Lj0g3v0186919, Lj0g3v0282949, Lj0g3v0125619, Lj0g3v0055589, Lj0g3v0003389,
Lj1g3v1218980, Lj3g3v3374650, Lj5g3v0845680, Lj1g3v4807600, Lj0g3v0276469, Lj0g3v0068929, Lj1g3v2036540, Lj4g3v0510130, Lj6g3v1038810, Lj2g3v3337810, Lj6g3v1089020, Lj4g3v2139950, Lj6g3v2055760, Lj1g3v3314180, Lj0g3v0024019, Lj0g3v0187649, Lj1g3v1079500, Lj1g3v3330340, Lj4g3v0166090, Lj1g3v2838060, Lj1g3v1480640, Lj6g3v0468520, Lj0g3v0020159, Lj3g3v2723900, Lj1g3v4565180,
Lj3g3v0139540, Lj0g3v0253689, Lj1g3v2626230, Lj0g3v0060299, Lj3g3v0234070, Lj0g3v0022279, Lj5g3v1275070, Lj4g3v2091490, Lj2g3v0044880, Lj1g3v5060680, Lj0g3v0113039, Lj6g3v0057840, Lj3g3v1475660, Lj0g3v0075719, Lj0g3v0191369, Lj1g3v1008830, Lj0g3v0003629, Lj3g3v3260410, Lj0g3v0005969, Lj0g3v0048309, Lj0g3v0060079, Lj0g3v0082199, Lj0g3v0079639, Lj0g3v0172559, Lj0g3v0098379,
Lj4g3v2270870, Lj1g3v1134010, Lj4g3v2603720, Lj4g3v1683180, Lj5g3v0875550, Lj0g3v0085459, Lj0g3v0223059, Lj6g3v0227290, Lj6g3v1382350, Lj2g3v2084400, Lj2g3v2843560, Lj2g3v3245760, Lj4g3v2214860, Lj0g3v0280449, Lj0g3v0103609, Lj2g3v0044810, Lj5g3v1498160, Lj0g3v0073019, Lj0g3v0235919, Lj0g3v0193969, Lj3g3v1981280, Lj1g3v2809420, Lj2g3v1705460, Lj1g3v4931710, Lj4g3v2666360,
Lj0g3v0219719, Lj1g3v3023560, Lj0g3v0237219, Lj0g3v0080449, Lj0g3v0179279, Lj1g3v2512630, Lj4g3v2003000, Lj2g3v3315630, Lj0g3v0193789, Lj5g3v1015570, Lj0g3v0079999, Lj0g3v0194409, Lj3g3v0397280, Lj2g3v2771210, Lj1g3v4694350, Lj1g3v3580640, Lj1g3v3172180, Lj0g3v0084749, Lj4g3v1328890, Lj0g3v0035799, Lj3g3v0462220, Lj0g3v0078359, Lj2g3v0632590, Lj4g3v0496770, Lj1g3v3390110,
Lj5g3v0659660, Lj0g3v0140059, Lj5g3v0975430, Lj0g3v0109949, Lj2g3v2557950, Lj5g3v1698960, Lj0g3v0103279, Lj4g3v1073620, Lj0g3v0002939, Lj1g3v0569360, Lj0g3v0048899, Lj0g3v0117799, Lj4g3v0686560, Lj0g3v0168169, Lj4g3v2092500, Lj2g3v0621190, Lj3g3v2296580, Lj4g3v1218320, Lj2g3v1437130, Lj3g3v0766100, Lj4g3v1223820, Lj0g3v0045209, Lj0g3v0007719, Lj0g3v0015589, Lj3g3v2575520,
Lj6g3v1078150, Lj3g3v3386650, Lj0g3v0221289, Lj3g3v3541720, Lj3g3v0428600, Lj1g3v3688880, Lj1g3v0013250, Lj0g3v0165959, Lj0g3v0016339, Lj0g3v0071729, Lj5g3v2099750, Lj2g3v0914150, Lj2g3v1533010, Lj0g3v0055459, Lj2g3v3335060, Lj0g3v0102439, Lj1g3v0593740, Lj0g3v0076969, Lj2g3v0740630, Lj0g3v0158419, Lj3g3v0428410, Lj4g3v0816830, Lj0g3v0024009, Lj2g3v1647940, Lj3g3v0275690,
Lj2g3v0190550, Lj4g3v2020350, Lj6g3v0647530, Lj3g3v3337540, Lj2g3v1280070, Lj1g3v4753250, Lj4g3v0177480, Lj1g3v0052290, Lj0g3v0099789, Lj2g3v0632700, Lj4g3v1604510, Lj0g3v0095469, Lj0g3v0147699, Lj4g3v1880400, Lj0g3v0235759, Lj4g3v1881260, Lj1g3v5034560, Lj5g3v1671380, Lj4g3v1576000, Lj3g3v2058580, Lj2g3v0777390, Lj0g3v0170949, Lj4g3v0120030, Lj1g3v4435480, Lj1g3v3704970,
Lj2g3v0549920, Lj0g3v0106279, Lj0g3v0145349, Lj0g3v0140209, Lj1g3v1955050, Lj0g3v0008969, Lj0g3v0275089, Lj3g3v1101760, Lj0g3v0198709, Lj2g3v1378780, Lj1g3v4863010, Lj0g3v0065269, Lj0g3v0236489, Lj0g3v0002989, Lj0g3v0114699, Lj4g3v2989060, Lj0g3v0080749, Lj4g3v1286150, Lj2g3v3261170, Lj0g3v0003129, Lj4g3v0668150, Lj5g3v0855860, Lj0g3v0219069, Lj0g3v0095559, Lj3g3v3639110,
Lj6g3v0961540, Lj2g3v0633870, Lj5g3v1004070, Lj2g3v1019930, Lj5g3v2182570, Lj2g3v1633190, Lj1g3v0385420, Lj6g3v1116220, Lj0g3v0158429, Lj2g3v0251130, Lj0g3v0162329, Lj0g3v0113609, Lj2g3v2017470, Lj5g3v2298240, Lj0g3v0226329, Lj1g3v2254720, Lj3g3v0821500, Lj4g3v0014330, Lj0g3v0155039, Lj3g3v2027420, Lj1g3v0246810, Lj1g3v3441220, Lj1g3v2942050, Lj1g3v2139520, Lj0g3v0274329,
Lj0g3v0255379, Lj0g3v0202019, Lj6g3v0521650, Lj3g3v0719880, Lj3g3v0680280, Lj4g3v0385880, Lj0g3v0049899, Lj2g3v1014230, Lj0g3v0069999, Lj2g3v2002010, Lj0g3v0090529, Lj2g3v1068310, Lj4g3v2401100, Lj4g3v2527070, Lj1g3v1787950, Lj0g3v0157489, Lj0g3v0234149, Lj0g3v0123929, Lj6g3v1880020, Lj4g3v1037740, Lj0g3v0026779, Lj6g3v2130150, Lj0g3v0243379, Lj2g3v1404810, Lj3g3v3453420,
Lj3g3v1113590, Lj0g3v0088459, Lj6g3v1887880, Lj0g3v0212299, Lj0g3v0151819, Lj0g3v0114719, Lj0g3v0190609, Lj6g3v0522770, Lj0g3v0198429, Lj5g3v1015230, Lj0g3v0242069, Lj1g3v4449180, Lj5g3v0434860, Lj6g3v0922040, Lj4g3v2573660, Lj1g3v1526310, Lj0g3v0190649, Lj0g3v0019209, Lj1g3v1787760, Lj4g3v0962200, Lj0g3v0281589, Lj5g3v1117120, Lj0g3v0157479, Lj5g3v2046000, Lj6g3v0014540,
Lj3g3v1378380, Lj0g3v0048469, Lj5g3v1697520, Lj4g3v0998910, Lj6g3v0484060, Lj0g3v0191829, Lj0g3v0107559, Lj1g3v2838140, Lj1g3v3023570, Lj4g3v1062230, Lj0g3v0193149, Lj1g3v0317980, Lj5g3v1697500, Lj0g3v0151169, Lj0g3v0244309, Lj5g3v0529460, Lj5g3v0197030, Lj1g3v4895930, Lj0g3v0244329, Lj0g3v0106389, Lj4g3v2020380, Lj1g3v4752650, Lj5g3v2045240, Lj0g3v0221029, Lj6g3v1093600,
Lj5g3v1341880, Lj0g3v0160229, Lj3g3v1060150, Lj2g3v1659250, Lj4g3v3099230, Lj0g3v0078539, Lj1g3v0809820, Lj1g3v1079170, Lj0g3v0008749, Lj2g3v1561950, Lj4g3v2400680, Lj0g3v0226399, Lj0g3v0104149, Lj0g3v0071739, Lj0g3v0156519, Lj0g3v0159119, Lj0g3v0119059, Lj2g3v1984810, Lj3g3v2906190, Lj1g3v2631950, Lj0g3v0063379, Lj5g3v0615730, Lj0g3v0016809, Lj3g3v0428650, Lj5g3v2045080,
Lj1g3v1486380, Lj0g3v0237069, Lj5g3v2182560, Lj0g3v0205109, Lj1g3v3438820, Lj0g3v0015199, Lj3g3v0323510, Lj4g3v1345700, Lj0g3v0075599, Lj4g3v2978970, Lj6g3v0920370, Lj1g3v1787990, Lj2g3v2511060, Lj0g3v0175919, Lj6g3v0920920, Lj0g3v0126489, Lj1g3v3903040, Lj6g3v0925590, Lj2g3v1805150, Lj3g3v0950670, Lj0g3v0219939, Lj0g3v0260369, Lj0g3v0172599, Lj2g3v1415100, Lj0g3v0048029,
Lj0g3v0054619, Lj4g3v2015140, Lj0g3v0084519, Lj0g3v0235219, Lj0g3v0285729, Lj0g3v0279319, Lj0g3v0179989, Lj2g3v3413300, Lj3g3v1953320, Lj0g3v0152289, Lj0g3v0143919, Lj3g3v1262270, Lj1g3v3078350, Lj1g3v4959920, Lj1g3v2838120, Lj5g3v0963180, Lj4g3v2728250, Lj0g3v0105959, Lj0g3v0177249, Lj0g3v0062349, Lj0g3v0123629, Lj1g3v3690070, Lj0g3v0069049, Lj3g3v1011070, Lj0g3v0077309,
Lj1g3v0809690, Lj0g3v0131569, Lj5g3v1888370, Lj0g3v0083449, Lj0g3v0060509, Lj1g3v4446910, Lj0g3v0003579, Lj4g3v0409550, Lj2g3v1106410, Lj6g3v1559340, Lj2g3v0690350, Lj4g3v2020340, Lj0g3v0119469, Lj0g3v0284189, Lj1g3v1091130, Lj0g3v0083369, Lj1g3v0651930, Lj0g3v0275109, Lj2g3v0227070, Lj0g3v0139929, Lj4g3v1720890, Lj0g3v0250539, Lj6g3v1078410, Lj3g3v2441710, Lj5g3v0296080,
Lj3g3v3525950, Lj2g3v0462760, Lj4g3v1388940, Lj4g3v3114820, Lj0g3v0009749, Lj6g3v2218250, Lj1g3v3847230, Lj0g3v0035319, Lj4g3v1833570, Lj0g3v0252989, Lj0g3v0281139, Lj3g3v1101600, Lj4g3v1881070, Lj0g3v0243879, Lj4g3v0669810, Lj4g3v1719690, Lj1g3v3171150.2, Lj2g3v1815210, Lj1g3v1649030, Lj1g3v4579100, Lj1g3v3705020, Lj6g3v1629470, Lj0g3v0110789, Lj6g3v1313050, Lj0g3v0220879,
Lj5g3v2237550, Lj6g3v1093540, Lj0g3v0078579, Lj0g3v0070459, Lj6g3v2192110, Lj5g3v0962360, Lj2g3v2414760, Lj5g3v0539660, Lj4g3v0998900, Lj0g3v0102679, Lj0g3v0191459, Lj0g3v0180979, Lj0g3v0043919, Lj4g3v1335280, Lj4g3v2265220, Lj0g3v0149559, Lj3g3v1038680, Lj0g3v0220119, Lj0g3v0180409, Lj0g3v0235059, Lj3g3v3639840, Lj4g3v1983400, Lj0g3v0144289, Lj3g3v2453350, Lj3g3v2744040,
Lj4g3v2313640, Lj2g3v1984140, Lj0g3v0233919, Lj0g3v0124849, Lj1g3v1596880, Lj2g3v0301190, Lj1g3v0027690, Lj0g3v0153549, Lj2g3v1368180, Lj2g3v0604210, Lj1g3v0593580, Lj0g3v0229519, Lj2g3v3317710, Lj3g3v1294580, Lj4g3v1107560, Lj0g3v0161479, Lj5g3v0507970, Lj5g3v0712250, Lj3g3v1048950, Lj5g3v0612050, Lj0g3v0282709, Lj1g3v2100360, Lj0g3v0032169, Lj4g3v0630870, Lj5g3v0528780,
Lj5g3v1015480, Lj6g3v1078160, Lj4g3v0445490, Lj2g3v1550570, Lj0g3v0248289, Lj1g3v1955060, Lj4g3v1880580, Lj5g3v1498300, Lj4g3v0548750, Lj4g3v0341110, Lj2g3v3337510, Lj1g3v0589800, Lj0g3v0170549, Lj5g3v1939440, Lj0g3v0288469, Lj3g3v3638950, Lj4g3v1273690, Lj0g3v0185749, Lj4g3v2730440, Lj0g3v0249369, Lj0g3v0166909, Lj0g3v0263639, Lj1g3v4830500, Lj0g3v0156169, Lj3g3v1981150,
Lj3g3v2693340, Lj2g3v3209620, Lj2g3v3281270, Lj6g3v0896570, Lj0g3v0271509, Lj0g3v0178229, Lj0g3v0258859, Lj2g3v0265420, Lj1g3v3317330, Lj2g3v0635540, Lj3g3v1113090, Lj1g3v0604880, Lj3g3v0462270, Lj4g3v0586790, Lj0g3v0165709, Lj0g3v0278739, Lj0g3v0190959, Lj1g3v4014000, Lj0g3v0278899, Lj3g3v2990300, Lj0g3v0234399, Lj3g3v3765520, Lj5g3v0586540, Lj1g3v3330680, Lj1g3v2923020,
Lj2g3v1105290, Lj4g3v2951130, Lj5g3v1129500, Lj0g3v0149589, Lj6g3v2116880, Lj0g3v0060029, Lj2g3v0438870, Lj2g3v2336350, Lj0g3v0099969, Lj6g3v0928860, Lj0g3v0258879, Lj2g3v1014250, Lj3g3v0966060, Lj6g3v0057930, Lj6g3v1984640, Lj1g3v0112700, Lj0g3v0125839, Lj2g3v3164120, Lj4g3v1327570, Lj5g3v1381580, Lj4g3v2268720, Lj2g3v1731290, Lj3g3v0339240, Lj0g3v0171349, Lj2g3v2083370,
Lj3g3v3236690, Lj0g3v0226649, Lj4g3v0072320, Lj0g3v0056789, Lj1g3v1290440, Lj0g3v0081449, Lj0g3v0271099, Lj6g3v1618350, Lj6g3v0857770, Lj0g3v0117569, Lj0g3v0150929, Lj0g3v0248999, Lj6g3v2275180, Lj0g3v0023109, Lj0g3v0163119, Lj1g3v3172190, Lj4g3v0485860, Lj0g3v0023989, Lj1g3v0177810, Lj0g3v0177109, Lj4g3v1748320, Lj4g3v2214960, Lj4g3v2826850, Lj0g3v0256039, Lj0g3v0155939,
Lj2g3v3373140, Lj5g3v1793540, Lj5g3v2297860, Lj2g3v2411420, Lj6g3v1692380, Lj3g3v2661980, Lj0g3v0220179, Lj4g3v2120300, Lj1g3v0450090, Lj2g3v3109550, Lj3g3v1665850, Lj0g3v0003089, Lj3g3v2886990, Lj3g3v0488320, Lj0g3v0069959, Lj0g3v0162829, Lj6g3v1995870, Lj0g3v0077929, Lj0g3v0258489, Lj4g3v1894500, Lj0g3v0038299, Lj1g3v3979380, Lj5g3v1015820, Lj2g3v1533040, Lj1g3v4729150,
Lj0g3v0179079, Lj5g3v1003420, Lj0g3v0003029, Lj0g3v0244529, Lj3g3v1204580, Lj1g3v2953730, Lj1g3v1222480, Lj4g3v0686480, Lj2g3v0813090, Lj1g3v3646400, Lj0g3v0006209, Lj3g3v0461080, Lj3g3v3639200, Lj2g3v1002620, Lj0g3v0088349, Lj1g3v1169740, Lj2g3v1439550, Lj0g3v0286649, Lj5g3v1073680, Lj3g3v1238850, Lj3g3v0965760, Lj0g3v0018629, Lj6g3v1093280, Lj5g3v2302870, Lj0g3v0139279,
Lj0g3v0020459, Lj0g3v0251449, Lj6g3v1823200, Lj0g3v0135109, Lj6g3v2006240, Lj0g3v0038019, Lj3g3v1541390, Lj1g3v1276990, Lj0g3v0119369, Lj6g3v0778700, Lj0g3v0111489, Lj2g3v3337190, Lj0g3v0124799, Lj5g3v0065660, Lj0g3v0073379, Lj1g3v0948760, Lj6g3v1653350, Lj0g3v0000229, Lj2g3v0636290, Lj2g3v3319020, Lj0g3v0109039, Lj4g3v0336300, Lj0g3v0107569, Lj4g3v3014370, Lj3g3v0565020,
Lj5g3v2057330, Lj0g3v0006219, Lj6g3v0575010, Lj0g3v0196299, Lj6g3v1008050, Lj0g3v0109609, Lj3g3v1993750, Lj3g3v3557050, Lj0g3v0043879, Lj1g3v1638750, Lj3g3v2210340, Lj2g3v0855260, Lj3g3v0938150, Lj0g3v0180499, Lj1g3v0095070, Lj0g3v0064049, Lj0g3v0275159, Lj2g3v0415160, Lj2g3v3224250, Lj2g3v0636500, Lj4g3v1097280, Lj0g3v0237369, Lj0g3v0161459, Lj2g3v1034420, Lj4g3v1329080,
Lj1g3v3833570, Lj1g3v4483390, Lj4g3v2678610, Lj5g3v1889480, Lj4g3v0879140, Lj4g3v3014390, Lj5g3v0875780, Lj1g3v2611460, Lj0g3v0261439, Lj3g3v0044270, Lj2g3v0484920, Lj6g3v0925850, Lj0g3v0149549, Lj5g3v0433750, Lj4g3v1389160, Lj6g3v0727690, Lj1g3v1316890, Lj0g3v0250379, Lj0g3v0089749, Lj1g3v4931720, Lj4g3v0770910, Lj4g3v0340670, Lj0g3v0092039, Lj3g3v2310000, Lj0g3v0242799,
Lj3g3v2740680, Lj0g3v0183699, Lj5g3v1811580, Lj3g3v1953470, Lj1g3v3704930, Lj5g3v1355060, Lj3g3v0478110, Lj0g3v0288399, Lj0g3v0086279, Lj2g3v1499300, Lj3g3v2809750, Lj4g3v0643950, Lj0g3v0255629, Lj2g3v1034370, Lj1g3v4118220, Lj0g3v0085109, Lj5g3v0921080, Lj0g3v0238019, Lj0g3v0140469, Lj0g3v0226349, Lj0g3v0249259, Lj6g3v0085420, Lj6g3v0057890, Lj4g3v0288340, Lj0g3v0026929,
Lj0g3v0248089, Lj4g3v0409450, Lj0g3v0155069, Lj3g3v3640340, Lj1g3v4528590, Lj0g3v0254329, Lj5g3v0878230, Lj0g3v0003039, Lj3g3v0290000, Lj6g3v1432260, Lj1g3v2124820, Lj2g3v2147480, Lj0g3v0186609, Lj1g3v0410090, Lj0g3v0189849, Lj3g3v2515290, Lj3g3v2807870, Lj6g3v0819120, Lj0g3v0152429, Lj0g3v0189039, Lj1g3v4484140, Lj5g3v2111950, Lj5g3v0975660, Lj4g3v1072390, Lj0g3v0118619,
Lj2g3v0661670, Lj1g3v2096070, Lj0g3v0180829, Lj0g3v0227099, Lj5g3v1697350, Lj4g3v2754280, Lj3g3v1411760, Lj0g3v0259689, Lj0g3v0042149, Lj1g3v3405540, Lj1g3v4237990, Lj0g3v0223739, Lj3g3v2247040, Lj0g3v0271319, Lj0g3v0177219, Lj0g3v0196009, Lj4g3v2295560, Lj4g3v2655230, Lj0g3v0275689, Lj2g3v2014150, Lj6g3v2006090, Lj1g3v3753750, Lj0g3v0057599, Lj0g3v0176259, Lj0g3v0047279,
Lj6g3v1138610, Lj1g3v4626560, Lj3g3v1591630, Lj4g3v2573650, Lj6g3v2192090, Lj4g3v2641060, Lj0g3v0066249, Lj3g3v2054350, Lj5g3v1015810, Lj2g3v1757230, Lj0g3v0208389, Lj1g3v0112810, Lj0g3v0277039, Lj1g3v3891960, Lj0g3v0094119, Lj1g3v0244460, Lj0g3v0178739, Lj6g3v0469780, Lj0g3v0152249, Lj1g3v3418780, Lj4g3v0575430, Lj3g3v0428750, Lj0g3v0283539, Lj5g3v0890620, Lj6g3v1052410,
Lj0g3v0285069, Lj2g3v0632150, Lj1g3v2584600, Lj1g3v1180820, Lj1g3v2977090, Lj0g3v0174829, Lj3g3v0938080, Lj1g3v2534920, Lj4g3v1200870, Lj5g3v1015790, Lj6g3v0508400, Lj1g3v2162770, Lj6g3v2218190, Lj1g3v5010650, Lj0g3v0179199, Lj2g3v1728760, Lj0g3v0067879, Lj2g3v1647930, Lj1g3v3328830, Lj4g3v2578190, Lj0g3v0198779, Lj2g3v1574220, Lj0g3v0256679, Lj5g3v0323490, Lj0g3v0056859,
Lj1g3v1183380, Lj0g3v0050469, Lj0g3v0235999, Lj6g3v2006440, Lj0g3v0145299, Lj2g3v0483890, Lj0g3v0040889, Lj0g3v0020509, Lj0g3v0266329, Lj5g3v2241260, Lj5g3v2302600, Lj0g3v0146149, Lj5g3v1817300, Lj1g3v0415050, Lj5g3v1808060, Lj0g3v0124499, Lj4g3v0770840, Lj1g3v1289180, Lj3g3v0662800, Lj1g3v4528490, Lj2g3v0777420, Lj2g3v0915050, Lj0g3v0061489, Lj4g3v0975560, Lj2g3v1647690,
Lj1g3v4450510, Lj5g3v1207930, Lj0g3v0108489, Lj0g3v0058029, Lj0g3v0267039, Lj1g3v1720030, Lj5g3v1118390, Lj0g3v0017309, Lj5g3v2099640, Lj0g3v0142549, Lj6g3v1077620, Lj0g3v0006009, Lj2g3v0743240, Lj0g3v0151969, Lj2g3v3007400, Lj0g3v0059639, Lj4g3v0620180, Lj1g3v0411400, Lj0g3v0085589, Lj1g3v4763920, Lj5g3v0941890, Lj3g3v3376520, Lj1g3v0414850, Lj6g3v0647490, Lj0g3v0158759,
Lj3g3v0719930, Lj1g3v0414610, Lj4g3v1085030, Lj2g3v1241120, Lj1g3v2894980, Lj4g3v1876820, Lj0g3v0042479, Lj3g3v2315390, Lj0g3v0102569, Lj5g3v1174300, Lj3g3v2443260, Lj0g3v0085059, Lj1g3v0112910, Lj0g3v0047089, Lj0g3v0042329, Lj3g3v1931860, Lj6g3v1468260, Lj0g3v0008019, Lj3g3v1128970, Lj3g3v2926260, Lj0g3v0189529, Lj0g3v0033729, Lj0g3v0084529, Lj5g3v1206600, Lj3g3v0064480,
Lj1g3v4012610, Lj0g3v0035569, Lj2g3v2416030, Lj6g3v0040350, Lj1g3v0364120, Lj0g3v0266649, Lj5g3v1722610, Lj0g3v0086629, Lj5g3v1513570, Lj0g3v0041329, Lj5g3v1864530, Lj3g3v0718600, Lj3g3v1776210, Lj0g3v0210809, Lj0g3v0208099, Lj0g3v0124509, Lj0g3v0048109, Lj1g3v4515660, Lj0g3v0102289, Lj6g3v0819070, Lj1g3v0112830, Lj3g3v0462000, Lj5g3v2288870, Lj0g3v0043869, Lj5g3v0855840,
Lj5g3v0407160, Lj0g3v0078899, Lj3g3v2316610, Lj2g3v0286960, Lj0g3v0219919, Lj1g3v1039390, Lj1g3v1816590, Lj0g3v0260139, Lj4g3v1235940, Lj4g3v1261370, Lj5g3v0035380, Lj6g3v0108680, Lj0g3v0270039, Lj0g3v0006319, Lj3g3v2484130, Lj3g3v1113550, Lj0g3v0106399, Lj3g3v2851180, Lj0g3v0235469, Lj5g3v0817400, Lj1g3v2581040, Lj4g3v0783210, Lj5g3v1700490, Lj0g3v0186079, Lj5g3v1811770,
Lj0g3v0093819, Lj0g3v0102149, Lj4g3v0462680, Lj1g3v4920010, Lj0g3v0155749, Lj1g3v1756680, Lj1g3v3810480, Lj0g3v0255229, Lj2g3v0604400, Lj3g3v2027310, Lj5g3v0369970, Lj6g3v2019770, Lj0g3v0253159, Lj0g3v0042719, Lj0g3v0061609, Lj0g3v0228559, Lj0g3v0155549, Lj0g3v0013919, Lj3g3v0742550, Lj4g3v2963440, Lj5g3v1314600, Lj4g3v2641110, Lj3g3v2210430, Lj4g3v3020570, Lj1g3v3441340,
Lj1g3v0651920, Lj0g3v0063389, Lj3g3v1340530, Lj3g3v1831850, Lj1g3v0244500, Lj0g3v0273019, Lj3g3v1642110, Lj1g3v3904240, Lj6g3v1372070, Lj0g3v0265029, Lj6g3v2056780, Lj0g3v0231429, Lj3g3v0937790, Lj0g3v0189639, Lj0g3v0089919, Lj0g3v0064749, Lj2g3v2843060, Lj5g3v0941960, Lj2g3v0635610, Lj1g3v4435510, Lj0g3v0047249, Lj6g3v0056730, Lj1g3v0414740, Lj1g3v2611640, Lj5g3v0529290,
Lj1g3v3381030, Lj2g3v1014160, Lj4g3v1894740, Lj1g3v1857400, Lj6g3v0217170, Lj0g3v0091079, Lj0g3v0092179, Lj0g3v0131259, Lj0g3v0244489, Lj4g3v0073560, Lj3g3v0662780, Lj1g3v0450100, Lj6g3v1078000, Lj1g3v4181230, Lj1g3v3931440, Lj3g3v3375970, Lj2g3v1019920, Lj3g3v2563430, Lj1g3v2660370, Lj0g3v0059689, Lj6g3v1334260, Lj0g3v0245459, Lj5g3v1494600, Lj3g3v2388660, Lj0g3v0194429,
Lj3g3v0662770, Lj0g3v0143019, Lj4g3v2179190, Lj5g3v0890590, Lj3g3v0370380, Lj3g3v2210380, Lj0g3v0044439, Lj0g3v0151119, Lj0g3v0088109, Lj5g3v2179960, Lj2g3v1801900, Lj3g3v2735080, Lj4g3v3059290, Lj0g3v0024329, Lj6g3v1092220, Lj0g3v0173589, Lj5g3v0105990, Lj0g3v0110079, Lj4g3v1202020, Lj5g3v0975580, Lj0g3v0166159, Lj3g3v0965630, Lj0g3v0072139, Lj4g3v2575020, Lj0g3v0200659,
Lj2g3v1022730, Lj0g3v0265239, Lj1g3v5062460, Lj0g3v0104209, Lj4g3v2172590, Lj5g3v2133720, Lj0g3v0016289, Lj5g3v2167310, Lj3g3v1404110, Lj2g3v0920500, Lj6g3v1138600, Lj4g3v0409500, Lj0g3v0262859, Lj5g3v2169550, Lj0g3v0200869, Lj1g3v4382270, Lj1g3v3975650, Lj4g3v0879150, Lj5g3v1853250, Lj4g3v0620090, Lj2g3v0523390, Lj0g3v0240959, Lj1g3v4484110, Lj1g3v4139420, Lj0g3v0058629,
Lj1g3v1720120, Lj2g3v0742030, Lj6g3v1093330, Lj3g3v1642020, Lj4g3v2917610, Lj2g3v2878330, Lj0g3v0285539, Lj6g3v0156060, Lj0g3v0096049, Lj1g3v4807640, Lj3g3v0932390, Lj0g3v0251199, Lj3g3v1378150, Lj5g3v1913870, Lj0g3v0264009, Lj2g3v1574150, Lj0g3v0129469, Lj0g3v0047949, Lj6g3v1880030, Lj1g3v0413600, Lj1g3v4107030, Lj0g3v0276529, Lj3g3v0950580, Lj2g3v0076520, Lj1g3v4093280,
Lj4g3v0755910, Lj1g3v0841450, Lj0g3v0015429, Lj2g3v2016220, Lj2g3v2554850, Lj0g3v0271699, Lj6g3v1915740, Lj2g3v1643290, Lj1g3v4714130, Lj3g3v1642190, Lj4g3v2824390, Lj0g3v0275979, Lj1g3v3834210, Lj5g3v0122160, Lj3g3v0718210, Lj1g3v3116600, Lj0g3v0267549, Lj0g3v0050639, Lj2g3v2855930, Lj1g3v2372450, Lj0g3v0026789, Lj6g3v0922050, Lj0g3v0055029, Lj6g3v0635240, Lj5g3v0521130,
Lj0g3v0278659, Lj6g3v1946330, Lj6g3v0353790, Lj2g3v1014220, Lj1g3v4764660, Lj2g3v1659320, Lj1g3v4093310, Lj4g3v0286210, Lj0g3v0075429, Lj2g3v2002110, Lj0g3v0023659, Lj0g3v0275709, Lj1g3v4485300, Lj1g3v1788270, Lj6g3v1382230, Lj4g3v1880330, Lj0g3v0152339, Lj1g3v4215500, Lj1g3v3381170, Lj1g3v3904300, Lj3g3v2921050, Lj2g3v0308660, Lj5g3v0586570, Lj0g3v0207499, Lj5g3v0407170,
Lj2g3v2256210, Lj5g3v0510960, Lj0g3v0278669, Lj5g3v0975620, Lj0g3v0266999, Lj2g3v2161690, Lj0g3v0205159, Lj0g3v0109749, Lj1g3v3103810, Lj0g3v0141119, Lj0g3v0220059, Lj0g3v0008259, Lj4g3v0244060, Lj1g3v2776590, Lj0g3v0175679, Lj4g3v1062130, Lj2g3v1968240, Lj4g3v1561580, Lj1g3v4419900, Lj0g3v0168969, Lj4g3v2403220, Lj3g3v3752330, Lj5g3v2183660, Lj4g3v0450270, Lj0g3v0110999,
Lj3g3v3627890, Lj0g3v0017469, Lj0g3v0143609, Lj1g3v3330360, Lj0g3v0190459, Lj0g3v0268169, Lj6g3v2275160, Lj4g3v1880730, Lj0g3v0002609, Lj1g3v1638690, Lj0g3v0145289, Lj1g3v0415320, Lj1g3v1182170, Lj1g3v4690390, Lj4g3v1330590, Lj4g3v0299440, Lj4g3v0037540, Lj0g3v0163229, Lj4g3v0770770, Lj0g3v0102279, Lj0g3v0066659, Lj0g3v0139379, Lj2g3v1828700, Lj1g3v0488860, Lj0g3v0217049,
Lj1g3v3102660, Lj2g3v0911690, Lj1g3v0811900, Lj3g3v0461000, Lj1g3v0268940, Lj0g3v0218679, Lj0g3v0288129, Lj0g3v0268079, Lj2g3v1731300, Lj5g3v2244900, Lj0g3v0046569, Lj2g3v0632260, Lj4g3v0280920, Lj4g3v1933240, Lj3g3v3475640, Lj0g3v0158739, Lj4g3v2604240, Lj0g3v0083629, Lj0g3v0236939, Lj0g3v0040679, Lj4g3v1199760, Lj0g3v0187609, Lj0g3v0036519, Lj0g3v0228219, Lj3g3v1604020,
Lj5g3v0876060, Lj2g3v1816230, Lj5g3v1208310, Lj6g3v1126400, Lj5g3v0921000, Lj3g3v2442100, Lj1g3v4140620, Lj2g3v0727370, Lj5g3v0614970, Lj0g3v0204619, Lj6g3v0830410, Lj2g3v2647190, Lj0g3v0163059, Lj0g3v0141489, Lj4g3v0409430, Lj0g3v0219489, Lj1g3v4692900, Lj0g3v0050399, Lj0g3v0228809, Lj1g3v1481780, Lj1g3v0050950, Lj0g3v0240549, Lj0g3v0270129, Lj4g3v0280940, Lj2g3v0632080,
Lj0g3v0082489, Lj0g3v0277159, Lj3g3v3086170, Lj3g3v1313790, Lj2g3v1550250, Lj0g3v0142679, Lj0g3v0219479, Lj1g3v4668090, Lj3g3v3523860, Lj0g3v0143749, Lj5g3v1355040, Lj0g3v0236609, Lj0g3v0202389, Lj1g3v4454670, Lj4g3v2975830, Lj1g3v0250160, Lj3g3v2085930, Lj1g3v4885850, Lj2g3v0635790, Lj1g3v0672150, Lj1g3v0411430, Lj5g3v0615220, Lj0g3v0208649, Lj6g3v0778680, Lj0g3v0163089,
Lj0g3v0060689, Lj0g3v0090829, Lj6g3v1742790, Lj2g3v2855950, Lj1g3v3643280, Lj1g3v1787640, Lj0g3v0279179, Lj0g3v0168939, Lj0g3v0016329, Lj2g3v1079590, Lj1g3v1798640, Lj3g3v3752140, Lj3g3v2735070, Lj1g3v3443830, Lj0g3v0288249, Lj5g3v1816260, Lj1g3v3381020, Lj2g3v0571610, Lj4g3v3059260, Lj5g3v1533410, Lj1g3v4238010, Lj5g3v2258320, Lj1g3v4790810, Lj2g3v0813140, Lj3g3v1314800,
Lj2g3v1022450, Lj1g3v1219100, Lj6g3v0924580, Lj0g3v0090999, Lj3g3v0755190, Lj0g3v0156849, Lj4g3v0365680, Lj4g3v1586940, Lj4g3v1090530, Lj0g3v0023589, Lj2g3v0879010, Lj2g3v1968450, Lj1g3v2431860, Lj1g3v4106900, Lj5g3v0817590, Lj3g3v2692920, Lj0g3v0248969, Lj6g3v1790930, Lj1g3v2253680, Lj5g3v0746930, Lj0g3v0205439, Lj2g3v3163980, Lj1g3v4315300, Lj0g3v0192589, Lj3g3v1790350,
Lj0g3v0149719, Lj5g3v0769560, Lj0g3v0077169, Lj0g3v0265739, Lj6g3v0920760, Lj4g3v1199750, Lj6g3v1093290, Lj5g3v0681030, Lj6g3v1065800, Lj0g3v0135119, Lj0g3v0276209, Lj0g3v0067459, Lj0g3v0278839, Lj0g3v0220369, Lj1g3v5034940, Lj1g3v2063090, Lj0g3v0026869, Lj1g3v4763990, Lj6g3v1392500, Lj0g3v0056679, Lj0g3v0048649, Lj2g3v2380100, Lj3g3v2040010, Lj6g3v1789910, Lj5g3v0710870,
Lj0g3v0288679, Lj1g3v4579540, Lj0g3v0175669, Lj1g3v0052320, Lj5g3v2302510, Lj4g3v0485410, Lj0g3v0018259, Lj4g3v2374840, Lj2g3v0919470, Lj0g3v0107659, Lj1g3v4729160, Lj2g3v0738550, Lj4g3v2020420, Lj2g3v3339690, Lj3g3v0708090, Lj1g3v2941830, Lj0g3v0187639, Lj2g3v2087780, Lj6g3v1887910, Lj1g3v4435420, Lj3g3v2172630, Lj4g3v0120010, Lj0g3v0253809, Lj0g3v0240509, Lj0g3v0158059,
Lj5g3v2302880, Lj2g3v1022670, Lj1g3v0052080, Lj1g3v3441330, Lj0g3v0254549, Lj3g3v3639570, Lj0g3v0257319, Lj4g3v0473090, Lj1g3v3529490, Lj1g3v1650200, Lj1g3v3948140, Lj1g3v3902530, Lj0g3v0116679, Lj6g3v1372000, Lj5g3v0614810, Lj1g3v2659340, Lj2g3v1880820, Lj1g3v4693230, Lj4g3v0879210, Lj6g3v1067110, Lj6g3v0497370, Lj2g3v0694700, Lj6g3v1065730, Lj6g3v1078420, Lj1g3v3943550,
Lj4g3v1366850, Lj1g3v0414630, Lj1g3v0874210, Lj0g3v0255609, Lj1g3v1207800, Lj0g3v0199479, Lj6g3v0040360, Lj0g3v0268899, Lj0g3v0251509, Lj4g3v1333360, Lj2g3v3316680, Lj4g3v0575200, Lj3g3v1422940, Lj0g3v0154489, Lj0g3v0281829, Lj1g3v3847240, Lj2g3v0276750, Lj2g3v0813500, Lj6g3v1691050, Lj0g3v0262489, Lj6g3v1018510, Lj1g3v3832550, Lj3g3v0397290, Lj3g3v1956730, Lj0g3v0151379,
Lj5g3v0613230, Lj4g3v0015340, Lj5g3v2045380, Lj4g3v2253570, Lj0g3v0064869, Lj0g3v0082069, Lj0g3v0216909, Lj0g3v0111349, Lj1g3v1442570, Lj2g3v1349150, Lj0g3v0194659, Lj0g3v0265799, Lj0g3v0004399, Lj1g3v2267230, Lj0g3v0200019, Lj0g3v0183909, Lj4g3v1313780, Lj0g3v0048269, Lj0g3v0062019, Lj2g3v0025920, Lj6g3v1966830, Lj4g3v1073580, Lj1g3v4955170, Lj3g3v3386730, Lj2g3v1024240,
Lj4g3v2785670, Lj5g3v1014970, Lj0g3v0083119, Lj2g3v1105280, Lj5g3v0539650, Lj4g3v2915440, Lj1g3v2093260, Lj2g3v3339720, Lj0g3v0084469, Lj3g3v0708080, Lj3g3v1403980, Lj4g3v0485470, Lj1g3v2393300, Lj4g3v2468330, Lj2g3v3188400, Lj0g3v0081019, Lj0g3v0145489, Lj5g3v1605690, Lj3g3v3337640, Lj0g3v0178609, Lj4g3v1329910, Lj5g3v1811100, Lj0g3v0157609, Lj3g3v3085790, Lj3g3v1377970,
Lj5g3v1003410, Lj3g3v0948470, Lj4g3v1881800, Lj2g3v0483900, Lj0g3v0016499, Lj2g3v1613160, Lj2g3v0344990, Lj0g3v0252049, Lj4g3v0758190, Lj3g3v1729030, Lj1g3v2265060, Lj0g3v0081809, Lj2g3v1022290, Lj1g3v4779480, Lj4g3v2605860, Lj4g3v0588840, Lj1g3v0268500, Lj5g3v0110910, Lj2g3v1254040, Lj6g3v0647510, Lj2g3v0878930, Lj2g3v0824630, Lj0g3v0046559, Lj2g3v3058490, Lj0g3v0266029,
Lj6g3v0896560, Lj0g3v0281819, Lj5g3v1913960, Lj0g3v0240269, Lj2g3v2351570, Lj0g3v0236009, Lj6g3v0753250, Lj2g3v1828620, Lj5g3v2060740, Lj3g3v0290490, Lj2g3v1014210, Lj5g3v0483850, Lj0g3v0090909, Lj0g3v0083799, Lj2g3v1647740, Lj6g3v1966610, Lj0g3v0229399, Lj3g3v1832020, Lj0g3v0152209, Lj0g3v0034919, Lj2g3v2984890, Lj4g3v1154400, Lj2g3v0484930, Lj0g3v0127149, Lj4g3v3114720,
Lj6g3v2006450, Lj4g3v0975550, Lj0g3v0260099, Lj3g3v2318000, Lj5g3v1118320, Lj3g3v0139620, Lj2g3v2661510, Lj1g3v4727880, Lj0g3v0075919, Lj3g3v2443200, Lj4g3v0485400, Lj2g3v2352610, Lj0g3v0032149, Lj3g3v1666220, Lj5g3v1097060, Lj6g3v0435090, Lj2g3v1985360, Lj1g3v2908510, Lj3g3v0392830, Lj0g3v0179769, Lj2g3v1349160, Lj2g3v0063980, Lj2g3v0635370, Lj0g3v0194879, Lj6g3v1946380,
Lj6g3v0437190, Lj0g3v0140899, Lj0g3v0200639, Lj6g3v2006430, Lj3g3v0966320, Lj0g3v0185259, Lj0g3v0076109, Lj6g3v1369690, Lj1g3v0318540, Lj0g3v0102159, Lj0g3v0075569, Lj3g3v3500130, Lj0g3v0046719, Lj0g3v0077679, Lj0g3v0208109, Lj1g3v2534930, Lj3g3v1774050, Lj0g3v0159449, Lj6g3v1691200, Lj0g3v0002669, Lj5g3v0855870, Lj0g3v0105379, Lj1g3v2227470, Lj0g3v0274489, Lj0g3v0118749,
Lj3g3v2809730, Lj4g3v0423160, Lj1g3v3465980, Lj6g3v1358620, Lj0g3v0038229, Lj0g3v0217169, Lj0g3v0007259, Lj1g3v2627500, Lj0g3v0049999, Lj2g3v1196760, Lj1g3v0811870, Lj0g3v0089639, Lj1g3v4528550, Lj5g3v0526440, Lj4g3v3113480, Lj0g3v0117549, Lj1g3v4863140, Lj0g3v0017299, Lj3g3v1407430, Lj0g3v0148209, Lj0g3v0153989, Lj2g3v2538590, Lj2g3v1758530, Lj0g3v0217819, Lj2g3v0724280,
Lj2g3v2507880, Lj3g3v3189710, Lj1g3v1386500, Lj0g3v0198269, Lj0g3v0235079, Lj4g3v1720880, Lj5g3v1497940, Lj0g3v0021699, Lj3g3v3513790, Lj0g3v0039269, Lj5g3v0876100, Lj1g3v0786020, Lj3g3v0537390, Lj2g3v0738540, Lj1g3v1079430, Lj1g3v4059190, Lj0g3v0267259, Lj6g3v1066040, Lj2g3v1834010, Lj3g3v2210370, Lj0g3v0211699, Lj0g3v0192019, Lj0g3v0008979, Lj2g3v0039200, Lj1g3v3024040,
Lj1g3v2264950, Lj3g3v3033170, Lj3g3v2247170, Lj2g3v0636520, Lj6g3v0440050, Lj0g3v0259379, Lj4g3v2177100, Lj0g3v0154029, Lj1g3v1358980, Lj2g3v2197690, Lj2g3v0179300, Lj2g3v1623170, Lj4g3v2191480, Lj5g3v1796830, Lj0g3v0169999, Lj1g3v4181240, Lj0g3v0068219, Lj0g3v0163599, Lj6g3v1078170, Lj2g3v1022740, Lj1g3v4729140, Lj3g3v0938000, Lj6g3v0927440, Lj0g3v0276349, Lj2g3v0044980,
Lj2g3v0636340, Lj2g3v2101940, Lj0g3v0064199, Lj4g3v1843650, Lj0g3v0219309, Lj0g3v0240869, Lj0g3v0211689, Lj4g3v0336590, Lj3g3v2188160, Lj0g3v0172639, Lj6g3v1753390, Lj1g3v2096170, Lj1g3v0526490, Lj0g3v0094749, Lj0g3v0248609, Lj6g3v0574850, Lj5g3v1749320, Lj2g3v0523420, Lj6g3v2044660, Lj3g3v3032110, Lj5g3v0278030, Lj0g3v0206159, Lj1g3v2623750, Lj5g3v0407150, Lj2g3v0039110

Regulon: Lj1g3v0786360 targets
